A KEGG organism pathway
Organism: Epinephelus lanceolatus (giant grouper) (Eukaryotes > Animals > Fishes > other Teleostei)
Projected from a reference pathway through KEGG orthologs, so not all of it need apply to this organism.

## Interactions and regulation (reference wiring, genes placed by orthology)
Key: -> activation, -| inhibition, => induced expression, =| repressed expression, --- binding, -+- dissociation, ..> indirect effect, -/- lost interaction, ... state change.
hgs --- tsg101a
ppiaa/117269579 [PPIA]/117269580 [PPIA] --- tnpo3
tnpo3 --- cpsf6/117258254 [CPSF6_7]
cpsf6/117258254 [CPSF6_7] --- tnpo3
tnpo3 --- ppiaa/117269579 [PPIA]/117269580 [PPIA]
ran --- xpo1b/xpo1a
aff4 --- cdk9; ccnt2a/ccnt1/117250069 [CCNT]; ell group (ell, ell2, 117261541 [ELL], 117262034 [ELL], 117267373 [ELL]); mllt3/117254185 [MLLT1_3]
cdk9 phosphorylates nelfa group (nelfa, nelfb, nelfcd, nelfe) and supt4h1/supt5h

## Genes
furina (117254385): furin [K01349; EC 3.4.21.75]
furinb (117262740): furin [K01349; EC 3.4.21.75]
cdk9 (117270057): cyclin-dependent kinase 9 [K02211; EC 2.7.11.22, 2.7.11.23]
ppiaa (117252941): peptidyl-prolyl cis-trans isomerase A [K03767; EC 5.2.1.8]
117269579: peptidyl-prolyl cis-trans isomerase-like [K03767; EC 5.2.1.8]
117269580: peptidyl-prolyl cis-trans isomerase-like [K03767; EC 5.2.1.8]
117265398: C-C chemokine receptor type 1-like [K04180]
117249806: C-X-C chemokine receptor type 4-like [K04189]
117271758: C-X-C chemokine receptor type 4-like [K04189]
ep300a (117246714): histone acetyltransferase p300 isoform X1 [K04498; EC 2.3.1.48]
crebbpa (117255129): CREB-binding protein isoform X1 [K04498; EC 2.3.1.48]
crebbpb (117267836): CREB binding protein b isoform X1 [K04498; EC 2.3.1.48]
ep300b (117268829): histone acetyltransferase p300 isoform X1 [K04498; EC 2.3.1.48]
kat2b (117264208): histone acetyltransferase KAT2B [K06062; EC 2.3.1.48]
kat2a (117268500): histone acetyltransferase KAT2A [K06062; EC 2.3.1.48]
cd4-1 (117265662): CD4-1 molecule [K06454]
ran (117260558): GTP-binding nuclear protein Ran [K07936]
pin1 (117254810): peptidyl-prolyl cis-trans isomerase NIMA-interacting 1 [K09578; EC 5.2.1.8]
map1aa (117251265): microtubule-associated protein 1A isoform X1 [K10429]
map1sa (117254220): microtubule-associated protein 1B [K10429]
map1ab (117261961): microtubule-associated protein 1B [K10429]
117267387: microtubule-associated protein 1S-like [K10429]
map1b (117269636): microtubule-associated protein 1B [K10429]
smarcb1a (117253187): SWI/SNF-related matrix-associated actin-dependent regulator of chromatin subfamily B member 1-A [K11648]
117269506: SWI/SNF-related matrix-associated actin-dependent regulator of chromatin subfamily B member 1-like [K11648]
ranbp2 (117251656): E3 SUMO-protein ligase RanBP2 [K12172; EC 2.3.2.-]
hgs (117268627): hepatocyte growth factor-regulated tyrosine kinase substrate [K12182]
tsg101a (117261844): tumor susceptibility 101a isoform X1 [K12183]
chmp4ba (117257113): charged multivesicular body protein 4b [K12194]
117257649: charged multivesicular body protein 4b-like [K12194]
117262868: charged multivesicular body protein 4b-like [K12194]
chmp6b (117247146): charged multivesicular body protein 6 [K12195]
117268147: charged multivesicular body protein 6-like [K12195]
117253971: vacuolar protein-sorting-associated protein 4 [K12196]
vps4a (117262206): vacuolar protein-sorting-associated protein 4 [K12196]
vps4b (117264123): vacuolar protein-sorting-associated protein 4 [K12196]
pdcd6ip (117263547): programmed cell death 6-interacting protein isoform X1 [K12200]
xpo1b (117248323): exportin-1 [K14290]
xpo1a (117255756): exportin-1 [K14290]
nup153 (117263519): nuclear pore complex protein Nup153 [K14296]
cpsf6 (117249040): cleavage and polyadenylation specificity factor subunit 6/7 [K14398]
117258254: cleavage and polyadenylation specificity factor subunit 6/7 [K14398]
supt4h1 (117264681): transcription elongation factor SPT4 [K15171]
supt5h (117259666): transcription elongation factor SPT5 isoform X1 [K15172]
nelfa (117272664): negative elongation factor A [K15179]
nelfb (117253094): negative elongation factor B [K15180]
nelfcd (117257188): negative elongation factor C/D [K15181]
nelfe (117263836): negative elongation factor E [K15182]
ell (117253943): RNA polymerase II elongation factor ELL [K15183]
ell2 (117257042): RNA polymerase II elongation factor ELL2 [K15183]
117261541: RNA polymerase II elongation factor ELL2-like [K15183]
117262034: RNA polymerase II elongation factor ELL [K15183]
117267373: RNA polymerase II elongation factor ELL-like isoform X1 [K15183]
aff4 (117266744): AF4/FMR2 family member 4 isoform X1 [K15185]
mllt3 (117246360): protein AF-9 isoform X1 [K15187]
117254185: protein ENL-like isoform X1 [K15187]
ccnt2a (117249144): cyclin-T2a [K15188]
117250069: cyclin-T2-like [K15188]
ccnt1 (117258517): cyclin-T1 isoform X1 [K15188]
tnpo3 (117249504): transportin-3 [K15436]
psip1a (117256052): PC4 and SFRS1-interacting protein [K25057]
serinc5 (117253165): serine incorporator 5 [K25655]
serinc3 (117257517): serine incorporator 3 [K25661]
fez1 (117271088): fasciculation and elongation protein zeta-1 [K25663]
mdfic (117249524): MyoD family inhibitor domain-containing protein [K27688]

The pathway described above: Viral life cycle - HIV-1 - Epinephelus lanceolatus (giant grouper)
KEGG pathway ely03250
Class: Genetic Information Processing > Information processing in viruses
